One subsystem of EMBL GEMs Mariprofundus micogutta ET2, a genome-scale metabolic model of Mariprofundus micogutta ET2: 25 reactions and 18 genes.
The model file names no subsystems; reactions are grouped by the subsystem or pathway that their identifiers have in BiGG, VMH, KEGG or MetaCyc, so a group may be only a fragment of its pathway.

1. Calcium / sodium antiporter (1:1)
   Calcium [cytosol] + Sodium [periplasm] <-> Sodium [cytosol] + Calcium [periplasm]
   Genes: WP_072659428.1

2. Chloride transport out via proton antiport (2:1) (periplasm)
   H+ [cytosol] + 2 Chloride [periplasm] -> 2 Chloride [cytosol] + H+ [periplasm]
   Genes: WP_072659775.1

3. Cobalt (Co+2) transport out via proton antiport (periplasm)
   Co2+ [cytosol] + H+ [periplasm] -> H+ [cytosol] + Co2+ [periplasm]
   Genes: WP_072658978.1 or WP_072660407.1

4. Copper (Cu+2) ABC transporter (periplasm), EC 3.6.3.4
   ATP [cytosol] + Cu2+ [cytosol] + H2O [cytosol] -> ADP [cytosol] + H+ [cytosol] + Phosphate [cytosol] + Cu2+ [periplasm]
   Genes: WP_072659580.1

5. Fe-enterobactin transport via ABC system (periplasm), EC 3.6.3.34
   ATP [cytosol] + H2O [cytosol] + Fe-enterobactin [periplasm] -> ADP [cytosol] + Fe-enterobactin [cytosol] + H+ [cytosol] + Phosphate [cytosol]

6. Fe-enterobactin reduction (Fe(III)-unloading)
   2 Fe-enterobactin + Reduced FMN -> 2 Enterochelin + 2 Fe2+ + FMN + 2 H+  (cytosol)

7. Iron (Fe+2) transport out via proton antiport (periplasm)
   Fe2+ [cytosol] + H+ [periplasm] -> H+ [cytosol] + Fe2+ [periplasm]
   Genes: WP_072658978.1

8. Enterochelin transport (secretion periplasm)
   Enterochelin [periplasm] + H+ [periplasm] -> H+ [cytosol] + Enterochelin [extracellular space]
   Genes: WP_072660039.1

9. Manganese (Mn+2) transport out via proton antiport (periplasm)
   Mn2+ [cytosol] + H+ [periplasm] -> H+ [cytosol] + Mn2+ [periplasm]
   Genes: WP_072658978.1 or WP_072660407.1

10. Molybdate transport via ABC system (periplasm), EC 3.6.3.29
   ATP [cytosol] + H2O [cytosol] + Molybdate [periplasm] -> ADP [cytosol] + H+ [cytosol] + Molybdate [cytosol] + Phosphate [cytosol]

11. Nitrious oxide transport (diffusion)
   Nitrous oxide [periplasm] <-> Nitrous oxide [cytosol]
   Genes: none (spontaneous)

12. Sodium proton antiporter (H:NA is 2) (periplasm)
   Sodium [cytosol] + 2 H+ [periplasm] -> 2 H+ [cytosol] + Sodium [periplasm]
   Genes: WP_072660458.1

13. Sodium transport out via proton antiport (cytoplasm to periplasm)
   Sodium [cytosol] + H+ [periplasm] -> H+ [cytosol] + Sodium [periplasm]
   Genes: WP_072659349.1 or WP_072659441.1 or WP_072660101.1

14. Ammonia reversible transport (periplasm)
   Ammonium [periplasm] <-> Ammonium [cytosol]
   Genes: none (spontaneous)

15. Nickle (Ni+2) transport out via proton antiport (periplasm)
   Nickel [cytosol] + H+ [periplasm] -> H+ [cytosol] + Nickel [periplasm]
   Genes: WP_072658978.1 or WP_072660407.1

16. Salmochelin S4 Fe III transport via ABC system periplasm
   ATP [cytosol] + H2O [cytosol] + Salmochelin-S4-Fe-III [periplasm] -> ADP [cytosol] + H+ [cytosol] + Phosphate [cytosol] + Salmochelin-S4-Fe-III [cytosol]

17. Salmochelin S4 Fe III reduction Fe III unloading
   Reduced FMN + 2 Salmochelin-S4-Fe-III -> 2 Fe2+ + FMN + 2 H+ + 2 Salmochelin-S4  (cytosol)

18. Salmochelin S4 transport secretion periplasm
   H+ [periplasm] + Salmochelin-S4 [periplasm] -> H+ [cytosol] + Salmochelin-S4 [extracellular space]

19. Sulfate transport in via proton symport (periplasm to cytoplasm)
   H+ [periplasm] + Sulfate [periplasm] -> H+ [cytosol] + Sulfate [cytosol]
   Genes: WP_072659536.1

20. Cadmium (Cd+2) transport out via proton antiport (periplasm)
   Cadmium [cytosol] + H+ [periplasm] -> H+ [cytosol] + Cadmium [periplasm]
   Genes: WP_072658978.1 or WP_072660407.1

21. Cadmium (+2) transport in via permease (no H+)
   Cadmium [periplasm] -> Cadmium [cytosol]

22. Potassium transport in via proton symport (periplasm)
   H+ [periplasm] + Potassium [periplasm] -> H+ [cytosol] + Potassium [cytosol]
   Genes: WP_072660075.1 or (WP_072660075.1 and WP_072660117.1)

23. Potassium transport out via proton antiport (periplasm)
   Potassium [cytosol] + H+ [periplasm] -> H+ [cytosol] + Potassium [periplasm]
   Genes: WP_072658548.1 or WP_072659429.1

24. Zinc (Zn+2) transport out via proton antiport (periplasm)
   Zinc [cytosol] + H+ [periplasm] -> H+ [cytosol] + Zinc [periplasm]
   Genes: WP_072658978.1 or WP_072660407.1

25. Zinc (Zn+2) transport via ABC system (periplasm), EC 3.6.3.5
   ATP [cytosol] + H2O [cytosol] + Zinc [periplasm] -> ADP [cytosol] + H+ [cytosol] + Phosphate [cytosol] + Zinc [cytosol]
   Genes: WP_072659277.1 and WP_072659278.1 and WP_083530493.1

Genes: WP_072659428.1, WP_072658978.1, WP_072660407.1, WP_072659775.1, WP_072659580.1, WP_072660039.1, WP_072660075.1, WP_072660117.1, WP_072658548.1, WP_072659429.1, WP_072660458.1, WP_072659349.1, WP_072659441.1, WP_072660101.1, WP_072659536.1, WP_072659277.1, WP_072659278.1, WP_083530493.1

Subsystem: Inorganic Ion Transport and Metabolism